D-gluconate degradation in Aspergillus ibericus CBS 121593

Class: Carbohydrate acid metabolism. Proteins placed by automatic annotation (unreviewed entries).

Member: gluconokinase (EC 2.7.1.12). Genes: BO80DRAFT_469031 (A0A395GKS1), BO80DRAFT_67906 (A0A395GZF4)
  D-gluconate + ATP = 6-phospho-D-gluconate + ADP + H(+) [RHEA:19433]
